# Steroid degradation - Candidatus Nucleicultrix amoebiphila
KEGG pathway naf00984
Organism: Candidatus Nucleicultrix amoebiphila (Prokaryotes > Bacteria > Alphaproteobacteria > Nucleicultrix)
The steps and any description are KEGG's general ones. This genome's genes are matched to them by orthology.
Class: Metabolism > Xenobiotics biodegradation and metabolism

## Reactions
  3-[(3aS,4S,5R,7aS)-5-Hydroxy-7a-methyl-1-oxooctahydro-1H-inden-4-yl]-3-oxopropanoyl-CoA => Acetyl-CoA + (3aS,4S,5R,7aS)-5-Hydroxy-7a-methyl-1-oxooctahydro-1H-indene-4-carboxyl-CoA. 3-[(3aS,4S,5R,7aS)-5-Hydroxy-7a-methyl-1-oxooctahydro-1H-inden-4-yl]-3-oxopropanoyl-CoA + CoA <=> (3aS,4S,5R,7aS)-5-Hydroxy-7a-methyl-1-oxooctahydro-1H-indene-4-carboxyl-CoA + Acetyl-CoA (R13479, EC 2.3.1.16). Catalysed by acetyl-CoA acyltransferase: GQ61_01395.
  9-Carboxy-6-methyl-3,7-dioxononanoyl-CoA => Acetyl-CoA + 7-Carboxy-4-methyl-5-oxoheptanoyl-CoA. 9-Carboxy-6-methyl-3,7-dioxononanoyl-CoA + CoA <=> 7-Carboxy-4-methyl-5-oxoheptanoyl-CoA + Acetyl-CoA (R13483, EC 2.3.1.16). Catalysed by acetyl-CoA acyltransferase: GQ61_01395.
  3,24-Dioxocholest-4-en-26-oyl-CoA => Propanoyl-CoA + 3-Oxochol-4-en-24-oyl-CoA. 3,24-Dioxocholest-4-en-26-oyl-CoA + CoA <=> 3-Oxochol-4-en-24-oyl-CoA + Propanoyl-CoA (R13467, EC 2.3.1.16). Catalysed by acetyl-CoA acyltransferase: GQ61_01395.
  3,22-Dioxochol-4-en-24-oyl-CoA => Acetyl-CoA + 3-Oxopregnene-20-carboxyl-CoA. 3,22-Dioxochol-4-en-24-oyl-CoA + CoA <=> 3-Oxopregnene-20-carboxyl-CoA + Acetyl-CoA (R13471, EC 2.3.1.16). Catalysed by acetyl-CoA acyltransferase: GQ61_01395.
